Organism: Mionectes macconnelli. Proteins placed by automatic annotation (unreviewed entries).

Sub-pathway: CTP from cytidine
Step 1 of 3: uridine/cytidine kinase (EC 2.7.1.48). Genes: Uck2 (MIOMAC_R01818, A0A7K5JKM3), Uckl1_0 (MIOMAC_R02210, A0A7K5KD26)
  uridine + ATP = UMP + ADP + H(+) [RHEA:16825]
  cytidine + ATP = CMP + ADP + H(+) [RHEA:24674]
Step 1 of 3: uridine/cytidine kinase (EC 2.7.1.48). Genes: Uck1 (MIOMAC_R10417, A0A7K5JLG4)
  cytidine + ATP = CMP + ADP + H(+) [RHEA:24674]
  uridine + ATP = UMP + ADP + H(+) [RHEA:16825]

Pathway: CTP biosynthesis via salvage pathway (pyrimidine metabolism) in Mionectes macconnelli.
